Biosynthesis of unsaturated fatty acids - Setaria viridis (green foxtail)
KEGG pathway svs01040
Organism: Setaria viridis (green foxtail) (Eukaryotes > Plants > Monocots > Grass family)
Derived from the reference map by orthology, which does not show that the pathway is active here.
Only part of this genome's gene assignments is listed here.
Class: Metabolism > Lipid metabolism

beta-Oxidation, peroxisome, VLCFA (module M00861, partly present):
1) (6Z,9Z,12Z,15Z,18Z,21Z)-Tetracosahexaenoyl-CoA => (2E,6Z,9Z,12Z,15Z,18Z,21Z)-Tetracosaheptaenoyl-CoA. (6Z,9Z,12Z,15Z,18Z,21Z)-Tetracosahexaenoyl-CoA + Oxygen <=> (2E,6Z,9Z,12Z,15Z,18Z,21Z)-Tetracosaheptaenoyl-CoA + Hydrogen peroxide (R07934, EC 1.3.3.6). Catalysed by acyl-CoA oxidase: 117852551, 117854571, 117862635.
2) (2E,6Z,9Z,12Z,15Z,18Z,21Z)-Tetracosaheptaenoyl-CoA => (3R,6Z,9Z,12Z,15Z,18Z,21Z)-3-Hydroxytetracosahexaenoyl-CoA. Reaction R07935.
3) (3R,6Z,9Z,12Z,15Z,18Z,21Z)-3-Hydroxytetracosahexaenoyl-CoA => (6Z,9Z,12Z,15Z,18Z,21Z)-3-Oxotetracosahexaenoyl-CoA. Reaction R07936.
4) (6Z,9Z,12Z,15Z,18Z,21Z)-3-Oxotetracosahexaenoyl-CoA => (4Z,7Z,10Z,13Z,16Z,19Z)-Docosahexaenoyl-CoA. (4Z,7Z,10Z,13Z,16Z,19Z)-Docosahexaenoyl-CoA + Acetyl-CoA <=> CoA + (6Z,9Z,12Z,15Z,18Z,21Z)-3-Oxotetracosahexaenoyl-CoA (R07937, EC 2.3.1.16). Catalysed by acetyl-CoA acyltransferase 1: 117841576.
5) New starting compound: (6Z,9Z,12Z,15Z,18Z)-Tetracosapentaenoyl-CoA => (2E,6Z,9Z,12Z,15Z,18Z)-Tetracosahexaenoyl-CoA. (6Z,9Z,12Z,15Z,18Z)-Tetracosapentaenoyl-CoA + Oxygen <=> (2E,6Z,9Z,12Z,15Z,18Z)-Tetracosahexaenoyl-CoA + Hydrogen peroxide (R07950, EC 1.3.3.6). Catalysed by acyl-CoA oxidase: 117852551, 117854571, 117862635.
6) (2E,6Z,9Z,12Z,15Z,18Z)-Tetracosahexaenoyl-CoA => (3R,6Z,9Z,12Z,15Z,18Z)-3-Hydroxytetracosapentaenoyl-CoA. Reaction R07951.
7) (3R,6Z,9Z,12Z,15Z,18Z)-3-Hydroxytetracosapentaenoyl-CoA => (6Z,9Z,12Z,15Z,18Z)-3-Oxotetracosapentaenoyl-CoA. Reaction R07952.
8) (6Z,9Z,12Z,15Z,18Z)-3-Oxotetracosapentaenoyl-CoA => (4Z,7Z,10Z,13Z,16Z)-Docosapentaenoyl-CoA. (4Z,7Z,10Z,13Z,16Z)-Docosapentaenoyl-CoA + Acetyl-CoA <=> CoA + (6Z,9Z,12Z,15Z,18Z)-3-Oxotetracosapentaenoyl-CoA (R07953, EC 2.3.1.16). Catalysed by acetyl-CoA acyltransferase 1: 117841576.

Further reactions:
(4Z,7Z,10Z,13Z,16Z,19Z)-Docosahexaenoyl-CoA => (4Z,7Z,10Z,13Z,16Z,19Z)-Docosahexaenoic acid. (4Z,7Z,10Z,13Z,16Z,19Z)-Docosahexaenoyl-CoA + H2O <=> CoA + (4Z,7Z,10Z,13Z,16Z,19Z)-Docosahexaenoic acid (R08180, EC 3.1.2.2). Catalysed by acyl-coenzyme A thioesterase 1/2/4: 117863992.
Palmitoyl-CoA => Hexadecanoic acid. Palmitoyl-CoA + H2O <=> CoA + Hexadecanoic acid (R01274, EC 3.1.2.2). Catalysed by acyl-coenzyme A thioesterase 1/2/4: 117863992.
3-Oxostearoyl-CoA + NADPH + H+ => NADP+ + 3-Hydroxyoctadecanoyl-CoA. 3-Oxostearoyl-CoA + NADPH + H+ <=> 3-Hydroxyoctadecanoyl-CoA + NADP+ (R07759, EC 1.1.1.330). Catalysed by 17beta-estradiol 17-dehydrogenase / very-long-chain 3-oxoacyl-CoA reductase: 117833490, 117842052, 117851447, 117851538, 117851940, 117860383, 117863000, 117864066, 117865097.
3-Hydroxyoctadecanoyl-CoA => (2E)-Octadecenoyl-CoA. 3-Hydroxyoctadecanoyl-CoA <=> (2E)-Octadecenoyl-CoA + H2O (R07760, EC 4.2.1.134). Catalysed by very-long-chain (3R)-3-hydroxyacyl-CoA dehydratase: 117848393, 117855552.
NADPH + H+ + (2E)-Octadecenoyl-CoA => Stearoyl-CoA. (2E)-Octadecenoyl-CoA + NADPH + H+ <=> Stearoyl-CoA + NADP+ (R07761, EC 1.3.1.93). Catalysed by very-long-chain enoyl-CoA reductase: 117857367.
Oleoyl-CoA => (9Z)-Octadecenoic acid. Oleoyl-CoA + H2O <=> CoA + (9Z)-Octadecenoic acid (R08176, EC 3.1.2.2). Catalysed by acyl-coenzyme A thioesterase 1/2/4: 117863992.
gamma-Linolenoyl-CoA => (6Z,9Z,12Z)-Octadecatrienoic acid. gamma-Linolenoyl-CoA + H2O <=> CoA + (6Z,9Z,12Z)-Octadecatrienoic acid (R08181, EC 3.1.2.2). Catalysed by acyl-coenzyme A thioesterase 1/2/4: 117863992.
Linoleoyl-CoA => Linoleate. Linoleoyl-CoA + H2O <=> CoA + Linoleate (R08177, EC 3.1.2.2). Catalysed by acyl-coenzyme A thioesterase 1/2/4: 117863992.
(9Z,12Z,15Z)-Octadecatrienoyl-CoA => (9Z,12Z,15Z)-Octadecatrienoic acid. (9Z,12Z,15Z)-Octadecatrienoyl-CoA + H2O <=> CoA + (9Z,12Z,15Z)-Octadecatrienoic acid (R08178, EC 3.1.2.2). Catalysed by acyl-coenzyme A thioesterase 1/2/4: 117863992.
Stearoyl-CoA => Octadecanoic acid. Stearoyl-CoA + H2O <=> CoA + Octadecanoic acid (R08174, EC 3.1.2.2). Catalysed by acyl-coenzyme A thioesterase 1/2/4: 117863992.
Eicosanoyl-CoA => Icosanoic acid. Eicosanoyl-CoA + H2O <=> CoA + Icosanoic acid (R08175, EC 3.1.2.2). Catalysed by acyl-coenzyme A thioesterase 1/2/4: 117863992.
(5Z,8Z,11Z,14Z,17Z)-Icosapentaenoyl-CoA => (5Z,8Z,11Z,14Z,17Z)-Icosapentaenoic acid. (5Z,8Z,11Z,14Z,17Z)-Icosapentaenoyl-CoA + H2O <=> CoA + (5Z,8Z,11Z,14Z,17Z)-Icosapentaenoic acid (R08179, EC 3.1.2.2). Catalysed by acyl-coenzyme A thioesterase 1/2/4: 117863992.
8,11,14-Eicosatrienoyl-CoA => Dihomo-gamma-linolenate. 8,11,14-Eicosatrienoyl-CoA + H2O <=> CoA + Dihomo-gamma-linolenate (R08182, EC 3.1.2.2). Catalysed by acyl-coenzyme A thioesterase 1/2/4: 117863992.
Arachidonyl-CoA => Arachidonate. Arachidonyl-CoA + H2O <=> CoA + Arachidonate (R08183, EC 3.1.2.2). Catalysed by acyl-coenzyme A thioesterase 1/2/4: 117863992.

Modules complete in this genome:
Fatty acid elongation in endoplasmic reticulum (M00415)
